DNA replication in Acanthochromis polyacanthus

Class: Genetic information processing. Proteins placed by automatic annotation (unreviewed entries).

Member: ribonucleoside-diphosphate reductase (EC 1.17.4.1). Genes: ENSAPOG00000016739.1 (A0A3Q1FDE1), ENSAPOG00000002531.1 (A0A3Q1G1R3)
  a 2'-deoxyribonucleoside 5'-diphosphate + [thioredoxin]-disulfide + H2O = a ribonucleoside 5'-diphosphate + [thioredoxin]-dithiol [RHEA:23252]
